Pyridoxine 5'-phosphate biosynthesis in Oryzias sinensis

Class: Cofactor biosynthesis. Proteins placed by automatic annotation (unreviewed entries).

Sub-pathway: pyridoxine 5'-phosphate from D-erythrose 4-phosphate
Step 3 of 5: phosphoserine transaminase (EC 2.6.1.52). Genes: ENSOSIG00000004419.1 (A0A8C7X1F3)
  O-phospho-L-serine + 2-oxoglutarate = 3-phosphooxypyruvate + L-glutamate [RHEA:14329]
  4-(phosphooxy)-L-threonine + 2-oxoglutarate = (R)-3-hydroxy-2-oxo-4-phosphooxybutanoate + L-glutamate [RHEA:16573]
Step 3 of 5: phosphoserine transaminase (EC 2.6.1.52). Genes: ENSOSIG00000004419.1 (A0A8C7X1I8)
  4-(phosphooxy)-L-threonine + 2-oxoglutarate = (R)-3-hydroxy-2-oxo-4-phosphooxybutanoate + L-glutamate [RHEA:16573]
  O-phospho-L-serine + 2-oxoglutarate = 3-phosphooxypyruvate + L-glutamate [RHEA:14329]
